tRNA modification in Neomicrococcus aestuarii B18

Genome GCF_001887245.1 (Actinomycetota); 26 of 67 orthologous groups present.

- DusA, tRNA-dihydrouridine synthase (COG0042; EC 1.3.1.91): BHE16_RS04540 (WP_071895183.1, 392 aa)
- MiaA, tRNA A37 N6-isopentenylltransferase MiaA (COG0324; EC 2.5.1.75): BHE16_RS03980 (WP_084637013.1, 302 aa)
- MiaB, tRNA A37 methylthiotransferase MiaB (COG0621; EC 2.8.4.3): BHE16_RS03985 (WP_232318112.1, 484 aa)
- TsaB, tRNA A37 threonylcarbamoyladenosine modification protein TsaB (COG1214): BHE16_RS11735 (WP_071895002.1, 240 aa)
- TsaC, tRNA A37 threonylcarbamoyladenosine synthetase subunit TsaC/SUA5/YrdC (COG0009; EC 2.7.7.87): BHE16_RS01185 (WP_071893335.1, 274 aa)
- TsaD, tRNA A37 threonylcarbamoyltransferase TsaD (COG0533; EC 2.3.1.234): BHE16_RS11745 (WP_071895004.1, 361 aa)
- TsaE, tRNA A37 threonylcarbamoyladenosine biosynthesis protein TsaE (COG0802): BHE16_RS11725 (WP_071895001.1, 192 aa)
- TrmB, tRNA G46 N7-methylase TrmB (COG0220; EC 2.1.1.33): BHE16_RS10620 (WP_071894828.1, 249 aa)
- TrmD, tRNA G37 N-methylase TrmD (COG0336; EC 2.1.1.228): BHE16_RS01800 (WP_071893438.1, 272 aa)
- MnmA, tRNA U34 2-thiouridine synthase MnmA/TrmU, contains the PP-loop ATPase domain (COG0482; EC 2.8.1.13): BHE16_RS00235 (WP_071893130.1, 373 aa)
- PcnB, tRNA nucleotidyltransferase/poly(A) polymerase (COG0617; EC 2.7.7.72): BHE16_RS08370 (WP_071894480.1, 474 aa)
- Gcd14, tRNA A58 N-methylase Trm61 (COG2519; EC 2.1.1.220): BHE16_RS02880 (WP_071893618.1, 346 aa)
- SpoU, tRNA G18 (ribose-2'-O)-methylase SpoU (COG0566; EC 2.1.1.34): BHE16_RS03030 (WP_232318060.1, 258 aa), BHE16_RS03895 (WP_071893776.1, 319 aa), BHE16_RS06135 (WP_071894138.1, 325 aa), BHE16_RS07395 (WP_157103249.1, 225 aa)
- TadA, tRNA(Arg) A34 adenosine deaminase TadA (COG0590; EC 3.5.4.33): BHE16_RS06400 (WP_071895239.1, 150 aa)
- RluF, tRNA(Tyr)-35 pseudouridylate synthase RluF (COG1187): BHE16_RS03580 (WP_071893728.1, 335 aa)
- Tgt, Queuine/archaeosine tRNA-ribosyltransferase (COG0343; EC 2.4.2.29): BHE16_RS06530 (WP_232318121.1, 407 aa)
- TilS, tRNA(Ile)-lysidine synthase TilS/MesJ or tRNA-C32 2-thiocytidine synthase TtcA (COG0037; EC 6.3.4.19;EC 2.8.1.-): BHE16_RS07855 (WP_084637163.1, 343 aa)
- Trm4, tRNA-C34 or C48 C5-methylase Trm4/Trm9 (COG0144; EC:2.1.1.229;EC 2.1.1.-): BHE16_RS00825 (WP_071893279.1, 521 aa)
- TrmA, tRNA/tmRNA/rRNA uracil-C5-methylase, TrmA/RlmC/RlmD family (COG2265; EC 2.1.1.35;EC 2.1.1.189;EC 2.1.1.190): BHE16_RS11765 (WP_071895007.1, 414 aa)
- Dcm, tRNA-C38 C5-methylase DNMT2/TRDMT1 (COG0270; EC 2.1.1.204): BHE16_RS09805 (WP_071894694.1, 849 aa)
- CmoM, tRNA-U34 5-carboxymethoxyuridine methylase CmoM (COG2227; EC:2.1.1.-): BHE16_RS09885 (WP_071894707.1, 225 aa)
- TapT, tRNA-U47 aminocarboxypropyltransferase TapT (COG1187; EC:2.5.1.25): BHE16_RS03580 (WP_071893728.1, 335 aa)
- TrmL, tRNA(Leu) C34 or U34 (ribose-2'-O)-methylase TrmL, contains SPOUT domain (COG0219; EC 2.1.1.207): BHE16_RS00205 (WP_071893110.1, 154 aa)
- TrmR, tRNA 5-hydroxyU34 O-methylase TrmR/YrrM (COG4122; EC 2.1.1.-): BHE16_RS12060 (WP_071895058.1, 211 aa)
- TruA, tRNA-U38,U39,U40 pseudouridine synthase TruA (COG0101; EC 5.4.99.12): BHE16_RS11650 (WP_071894990.1, 282 aa)
- TruB, tRNA-U55 pseudouridine synthase TruB (COG0130; EC 5.4.99.25): BHE16_RS04135 (WP_071893815.1, 308 aa)
Not found in this genome: MiaE (COG4445), TcdA (COG1179), Bud32 (COG3642), Pcc1 (COG2892), Trm11 (COG1041), MnmC (COG4121), MnmE (COG0486), MnmG (COG0445), QueA (COG0809), QueC (COG0603), QueD (COG0720), QueE (COG0602), QueFC (COG0780), QueG (COG1600), CCA1 (COG1746), Cgi121 (COG1617), Pus10 (COG1258), SEN2 (COG1676), SelU (COG2603), Tan1 (COG1818), Thg1 (COG4021), TiaS (COG1571), TmcA (COG1444), TmcAL (COG1323), Trl1 (COG5324), Trm5 (COG2520), Trm7 (COG0293), TrmFO (COG1206), TrmJ (COG0565), CmoB (COG0500), TrmK (COG2384), TrmN6 (COG4123), TrmO (COG1720), TrmY (COG1901), Trm1 (COG1867), Trm10 (COG2419), Trm14 (COG0116), TruD (COG0585), Tyw1 (COG0731), Tyw3 (COG1590),  (COG2117)
